ecModel_batch_curated (Yeast-Species-GEMs, ec_Zygosaccharomyces_rouxii_GEM): Synthesis and degradation of ketone bodies
Organism: Zygosaccharomyces rouxii
6 reactions and 2 genes.

reaction | equation | compartment | EC | gene rule | PMID
r_0103: acetyl-CoA C-acetyltransferase | 2 acetyl-CoA → acetoacetyl-CoA + CoA | cytoplasm | 2.3.1.9 | C5DPE5_ZYGRC | -
r_0103_REV: acetyl-CoA C-acetyltransferase (reversible) | acetoacetyl-CoA + CoA → 2 acetyl-CoA | cytoplasm | 2.3.1.9 | C5DPE5_ZYGRC | -
r_0559No1: hydroxymethylglutaryl CoA synthase (No1) | acetoacetyl-CoA + acetyl-CoA + H2O + 0.0041646 prot_C5DP64 → 3-hydroxy-3-methylglutaryl-CoA + CoA + H+ | cytoplasm | - | C5DP64_ZYGRC | -
r_0104: acetyl-CoA C-acetyltransferase | 2 acetyl-CoA → acetoacetyl-CoA + CoA | mitochondrion | 2.3.1.9 | C5DPE5_ZYGRC | -
r_0104_REV: acetyl-CoA C-acetyltransferase (reversible) | acetoacetyl-CoA + CoA → 2 acetyl-CoA | mitochondrion | 2.3.1.9 | C5DPE5_ZYGRC | -
r_0560No1: hydroxymethylglutaryl CoA synthase (No1) | acetoacetyl-CoA [mitochondrion] + acetyl-CoA [mitochondrion] + H2O [mitochondrion] + 0.0041646 prot_C5DP64 [cytoplasm] → 3-hydroxy-3-methylglutaryl-CoA [mitochondrion] + CoA [mitochondrion] + H+ [mitochondrion] | several | - | C5DP64_ZYGRC | -